Organism: Circaetus pectoralis. Proteins placed by automatic annotation (unreviewed entries).

Sub-pathway: thiamine diphosphate from thiamine
Step 1 of 1. Genes: Tpk1 (CIRPEC_R14328, A0A7L3ZRM2)
  thiamine + UTP = thiamine diphosphate + UMP + H(+) [RHEA:79423]

Pathway: thiamine diphosphate biosynthesis (cofactor biosynthesis) in Circaetus pectoralis.
